One subsystem of Path2Models BMID000000141975, a genome-scale metabolic model of Pseudogulbenkiania sp. (strain NH8B): 1 reaction and 3 genes.
The model assigns no subsystems; reactions are grouped by the KEGG pathway of their KEGG reaction, so a group may be only a fragment of its pathway. Arrows are two-way because the pipeline did not curate directions.

- sedoheptulose 7-phosphate(2-) + 1-deoxy-1-imino-D-erythrose 4-phosphate <-> 3-amino-3-deoxy-D-fructose 6-phosphate + D-ribose 5-phosphate in the intracellular. sedoheptulose-7-phosphate:D-glyceraldehyde-3-phosphate glycolaldehydetransferase (EC 2.2.1.-, 2.2.1.1), encoded by NH8B_2710 or NH8B_2711 or NH8B_3984. KEGG R06590.

Genes: NH8B_2710, NH8B_2711, NH8B_3984

Subsystem: Biosynthesis of ansamycins